# Phenylalanine, tyrosine and tryptophan biosynthesis - Alistipes putredinis
KEGG pathway aput00400
Organism: Alistipes putredinis (Prokaryotes > Bacteria > Bacteroidota > Alistipes)
Derived from the reference map by orthology, which does not show that the pathway is active here.
Class: Metabolism > Amino acid metabolism

## Tryptophan biosynthesis, chorismate => tryptophan (module M00023, partly present)
1. Chorismate => Anthranilate. Reaction R00985 or R00986. No gene is listed for this step.
2. Anthranilate <=> N-(5-Phospho-D-ribosyl)anthranilate. N-(5-Phospho-D-ribosyl)anthranilate + Diphosphate <=> Anthranilate + 5-Phospho-alpha-D-ribose 1-diphosphate (R01073, EC 2.4.2.18). Catalysed by anthranilate phosphoribosyltransferase: trpD (L6V35_07090).
3. N-(5-Phospho-D-ribosyl)anthranilate <=> 1-(2-Carboxyphenylamino)-1-deoxy-D-ribulose 5-phosphate (R03509, EC 5.3.1.24). Catalysed by phosphoribosylanthranilate isomerase: L6V35_07100.
4. 1-(2-Carboxyphenylamino)-1-deoxy-D-ribulose 5-phosphate <=> Indoleglycerol phosphate. 1-(2-Carboxyphenylamino)-1-deoxy-D-ribulose 5-phosphate <=> Indoleglycerol phosphate + CO2 + H2O (R03508, EC 4.1.1.48). Catalysed by indole-3-glycerol phosphate synthase: trpC (L6V35_07095).
5. Indoleglycerol phosphate <=> L-Tryptophan. L-Serine + Indoleglycerol phosphate <=> L-Tryptophan + D-Glyceraldehyde 3-phosphate + H2O (R02722, EC 4.2.1.20). Catalysed by tryptophan synthase alpha chain: trpA (L6V35_07105); tryptophan synthase beta chain: trpB (L6V35_07075).

## Phenylalanine biosynthesis, chorismate => phenylpyruvate => phenylalanine (module M00024, partly present)
1. Chorismate <=> Prephenate (R01715, EC 5.4.99.5). Catalysed by chorismate mutase: L6V35_04040, L6V35_04045.
2. Prephenate => Phenylpyruvate. Prephenate <=> Phenylpyruvate + H2O + CO2 (R01373, EC 4.2.1.51). Catalysed by prephenate dehydratase: L6V35_04060.
3. Phenylpyruvate <=> L-Phenylalanine. Reaction R00694. No gene is listed for this step.

## Further reactions
2-Dehydro-3-deoxy-D-arabino-heptonate 7-phosphate => 3-Dehydroquinate. 2-Dehydro-3-deoxy-D-arabino-heptonate 7-phosphate <=> 3-Dehydroquinate + Orthophosphate (R03083, EC 4.2.3.4). Catalysed by 3-dehydroquinate synthase: L6V35_02870.
3-Dehydroquinate <=> 3-Dehydroshikimate. 3-Dehydroquinate <=> 3-Dehydroshikimate + H2O (R03084, EC 4.2.1.10). Catalysed by 3-dehydroquinate dehydratase II: aroQ (L6V35_09935).
Shikimate => Shikimate 3-phosphate. ATP + Shikimate <=> ADP + Shikimate 3-phosphate (R02412, EC 2.7.1.71). Catalysed by shikimate kinase: L6V35_09130.
Shikimate 3-phosphate <=> 5-O-(1-Carboxyvinyl)-3-phosphoshikimate. Phosphoenolpyruvate + Shikimate 3-phosphate <=> Orthophosphate + 5-O-(1-Carboxyvinyl)-3-phosphoshikimate (R03460, EC 2.5.1.19). Catalysed by 3-phosphoshikimate 1-carboxyvinyltransferase: aroA (L6V35_02525).
Prephenate <=> 3-(4-Hydroxyphenyl)pyruvate. Prephenate + NAD+ <=> 3-(4-Hydroxyphenyl)pyruvate + CO2 + NADH + H+ (R01728, EC 1.3.1.12). Catalysed by prephenate dehydrogenase: L6V35_04050.
L-Arogenate => L-Phenylalanine. L-Arogenate <=> L-Phenylalanine + H2O + CO2 (R00691, EC 4.2.1.51). Catalysed by prephenate dehydratase: L6V35_04060.
Indoleglycerol phosphate <=> Indole. Indoleglycerol phosphate <=> Indole + D-Glyceraldehyde 3-phosphate (R02340, EC 4.2.1.20). Catalysed by tryptophan synthase alpha chain: trpA; tryptophan synthase beta chain: trpB.
Indole => L-Tryptophan. L-Serine + Indole <=> L-Tryptophan + H2O (R00674, EC 4.2.1.20). Catalysed by tryptophan synthase alpha chain: trpA; tryptophan synthase beta chain: trpB.
